Organism: Galdieria sulphuraria
Source: MapMan bin assignment (Mercator4 X4, Ensembl Plants 39)

NAA10 catalytic component (1):
Gasu_30420

NAA15 auxiliary component (1):
- Gasu_47580 (peptide alpha-N-acetyltransferase)

MapMan bin: Protein modification > acetylation > NatA-type N-terminal acetylase complex
Identifier: 18.6.1
Parent bin: Protein modification > acetylation
Child terms with annotated genes: Protein modification > acetylation > NatA-type N-terminal acetylase complex > NAA10 catalytic component (1); Protein modification > acetylation > NatA-type N-terminal acetylase complex > NAA15 auxiliary component (1)
